S-adenosylmethioninamine biosynthesis in Vombatus ursinus

Class: Amine and polyamine biosynthesis. Proteins placed by automatic annotation (unreviewed entries).

Sub-pathway: S-adenosylmethioninamine from S-adenosyl-L-methionine
Step 1 of 1: adenosylmethionine decarboxylase (EC 4.1.1.50). Genes: AMD1 (A0A4X2KT82)
  S-adenosyl-L-methionine + H(+) = S-adenosyl 3-(methylsulfanyl)propylamine + CO2 [RHEA:15981]
